Organism: Eggerthella lenta DSM 2243. Proteins placed by automatic annotation (unreviewed entries).

Sub-pathway: S-adenosyl-L-methionine from L-methionine
Step 1 of 1: methionine adenosyltransferase (EC 2.5.1.6). Genes: metK (Elen_1306, C8WGN4)
  L-methionine + ATP + H2O = S-adenosyl-L-methionine + phosphate + diphosphate [RHEA:21080]

Pathway: S-adenosyl-L-methionine biosynthesis (amino-acid biosynthesis) in Eggerthella lenta DSM 2243.
